Enzyme classification > EC_6 ligases
Chara braunii, MapMan bin assignment (PLAZA 5.0)

Identifier: 50.6
Parent bin: Enzyme classification
Child terms with annotated genes: Enzyme classification > EC_6 ligases > EC_6.1 ligase forming carbon-oxygen bond (3); Enzyme classification > EC_6 ligases > EC_6.2 ligase forming carbon-sulfur bond (1); Enzyme classification > EC_6 ligases > EC_6.3 ligase forming carbon-nitrogen bond (22); Enzyme classification > EC_6 ligases > EC_6.4 ligase forming carbon-carbon bond (4); Enzyme classification > EC_6 ligases > EC_6.5 ligase forming phosphoric ester bond (2)

Enzyme classification > EC_6 ligases > EC_6.1 ligase forming carbon-oxygen bond (3):
CBR_g17670, CBR_g3851, CBR_g32429

Enzyme classification > EC_6 ligases > EC_6.2 ligase forming carbon-sulfur bond (1):
CBR_g34297

Enzyme classification > EC_6 ligases > EC_6.3 ligase forming carbon-nitrogen bond (22):
CBR_g12306, CBR_g12310, CBR_g31764, CBR_g31766, CBR_g31773, CBR_g31777, CBR_g32628, CBR_g32642, CBR_g32643, CBR_g32648, CBR_g32652, CBR_g32655, CBR_g32678, CBR_g36867, CBR_g40109, CBR_g40112, CBR_g4160, CBR_g4161, CBR_g46663, CBR_g46666, CBR_g52093, CBR_g81796

Enzyme classification > EC_6 ligases > EC_6.4 ligase forming carbon-carbon bond (4):
CBR_g39915, CBR_g39919, CBR_g19284, CBR_g39917

Enzyme classification > EC_6 ligases > EC_6.5 ligase forming phosphoric ester bond (2):
CBR_g29902 CBR_g50203
